AGORA2 Clostridium citroniae WAL 17108: Glutamate metabolism
Organism: Clostridium citroniae WAL 17108
8 reactions and 25 genes.

reaction | equation | compartment | EC | gene rule | PMID
D-alanine transaminase | 2-Oxoglutarate + D-alanine <-> D-Glutamate + Pyruvate | cytosol | 2.6.1.21 | g.27477.CDS.1114 | -
glutamate racemase | D-Glutamate <-> L-glutamate | cytosol | 5.1.1.3 | g.27477.CDS.4771 or g.27477.CDS.4112 | -
Glutamine Synthetase | ATP + L-glutamate + Ammonium -> ADP + L-glutamine + proton + hydrogenphosphate | cytosol | 6.3.1.2 | 742733.3.3748_18.peg or 742733.3.4211_19.peg or 742733.3.4676_18.peg | -
L-Glutamate:NADP+ oxidoreductase (transaminating) | 2 L-glutamate + Nicotinamide adenine dinucleotide phosphate <-> 2-Oxoglutarate + L-glutamine + proton + Nicotinamide adenine dinucleotide phosphate - reduced | cytosol | 1.4.1.13 | (g.27477.CDS.5525 or g.27477.CDS.1803 or g.27477.CDS.4931) and (g.27477.CDS.5594 or g.27477.CDS.1747 or g.27477.CDS.5835) | -
glutamate dehydrogenase (NADP) | L-glutamate + Water + Nicotinamide adenine dinucleotide phosphate <-> 2-Oxoglutarate + proton + Nicotinamide adenine dinucleotide phosphate - reduced + Ammonium | cytosol | 1.4.1.4 | 742733.3.2668_8.peg | -
glutamate synthase (NADH2) | 2-Oxoglutarate + L-glutamine + proton + Nicotinamide adenine dinucleotide - reduced -> 2 L-glutamate + Nicotinamide adenine dinucleotide | cytosol | 1.4.1.13 | 742733.3.1344_2.peg or 742733.3.1374_2.peg or 742733.3.1684_1.peg or 742733.3.4851_2.peg or 742733.3.5627_2.peg or 742733.3.5628_1.peg | -
Glutamate Decarboxylase | L-glutamate + proton -> 4-Aminobutanoate + Carbon dioxide | cytosol | 4.1.1.15 | g.27477.CDS.5786 | -
glutamate synthase (NADPH) | 2-Oxoglutarate + L-glutamine + proton + Nicotinamide adenine dinucleotide phosphate - reduced -> 2 L-glutamate + Nicotinamide adenine dinucleotide phosphate | cytosol | 1.4.1.13 | 742733.3.peg.1374 or 742733.3.peg.1684 or 742733.3.peg.4851 or 742733.3.peg.5627 or 742733.3.peg.5628 | -